Ribosome 30S subunit in Candidatus Sneabacter namystus

Genome GCF_008189685.1 (Alphaproteobacteria); 21 of 21 orthologous groups present.

- RpsA, Ribosomal protein S1 (COG0539): FZC37_RS02215 (WP_148952093.1, 535 aa)
- RpsB, Ribosomal protein S2 (COG0052): FZC37_RS01020 (WP_148951881.1, 233 aa)
- RpsC, Ribosomal protein S3 (COG0092): FZC37_RS02450 (WP_148952133.1, 218 aa)
- RpsD, Ribosomal protein S4 or related protein (COG0522): FZC37_RS01510 (WP_148951971.1, 206 aa)
- RpsE, Ribosomal protein S5 (COG0098): FZC37_RS02505 (WP_148952144.1, 207 aa)
- RpsF, Ribosomal protein S6 (COG0360): FZC37_RS01155 (WP_246120991.1, 135 aa)
- RpsG, Ribosomal protein S7 (COG0049): FZC37_RS02680 (WP_148952177.1, 161 aa)
- RpsH, Ribosomal protein S8 (COG0096): FZC37_RS02490 (WP_148952141.1, 132 aa)
- RpsI, Ribosomal protein S9 (COG0103): FZC37_RS00755 (WP_148951831.1, 133 aa)
- RpsJ, Ribosomal protein S10 (COG0051): FZC37_RS02415 (WP_148952127.1, 104 aa)
- RpsK, Ribosomal protein S11 (COG0100): FZC37_RS00930 (WP_148951863.1, 130 aa)
- RpsL, Ribosomal protein S12 (COG0048): FZC37_RS02675 (WP_148952176.1, 127 aa)
- RpsM, Ribosomal protein S13 (COG0099): FZC37_RS00935 (WP_148951864.1, 127 aa)
- RpsN, Ribosomal protein S14 (COG0199): FZC37_RS02485 (WP_148952140.1, 101 aa)
- RpsO, Ribosomal protein S15P/S13E (COG0184): FZC37_RS02640 (WP_148952169.1, 88 aa)
- RpsP, Ribosomal protein S16 (COG0228): FZC37_RS01500 (WP_148951969.1, 110 aa)
- RpsQ, Ribosomal protein S17 (COG0186): FZC37_RS02465 (WP_148952136.1, 75 aa)
- RpsR, Ribosomal protein S18 (COG0238): FZC37_RS01160 (WP_148951907.1, 89 aa)
- RpsS, Ribosomal protein S19 (COG0185): FZC37_RS02440 (WP_148952131.1, 92 aa)
- RpsT, Ribosomal protein S20 (COG0268): FZC37_RS00915 (WP_148951860.1, 101 aa)
- RpsU, Ribosomal protein S21 (COG0828): FZC37_RS00275 (WP_148951745.1, 70 aa)
